Organism: Cucumis sativus
Source: MapMan bin assignment (MapMan store resource 536)

Genes assigned to this bin (2):
- csav3_1g001590
- csav3_3g042380

MapMan bin: External stimuli response > carbon dioxide > sensing and signalling > signal transducer kinase (CBC)
Identifier: 26.2.1.4
Parent bin: External stimuli response > carbon dioxide > sensing and signalling
